7-cyano-7-deazaguanine biosynthesis in Methanocaldococcus infernus ME

Class: Purine metabolism. Proteins placed by automatic annotation (unreviewed entries).

Member: 7-carboxy-7-deazaguanine synthase (EC 4.3.99.3). Genes: queE (Metin_1174, D5VTC4)
  6-carboxy-5,6,7,8-tetrahydropterin + H(+) = 7-carboxy-7-carbaguanine + NH4(+) [RHEA:27974]
Member: 7-cyano-7-deazaguanine synthase (EC 6.3.4.20). Genes: queC (Metin_0464, D5VRD1)
  7-carboxy-7-carbaguanine + NH4(+) + 2 ATP = 7-cyano-7-carbaguanine + 2 AMP + 2 diphosphate + 2 H(+) [RHEA:27982]
